L-threonine biosynthesis in Halpernia frigidisoli

Class: Amino-acid biosynthesis. Proteins placed by automatic annotation (unreviewed entries).

Sub-pathway: L-threonine from L-aspartate
Step 1 of 5: aspartate kinase (EC 2.7.2.4). Genes: SAMN05443292_1417 (A0A1I3FJ33)
  L-aspartate + ATP = 4-phospho-L-aspartate + ADP [RHEA:23776]
Step 2 of 5: aspartate-semialdehyde dehydrogenase (EC 1.2.1.11). Genes: asd (SAMN05443292_2250, A0A1I3HJJ2)
  L-aspartate 4-semialdehyde + phosphate + NADP(+) = 4-phospho-L-aspartate + NADPH + H(+) [RHEA:24284]

Not placed at a step:
Other members. Genes: SAMN05443292_1688 (A0A1I3FWW4)
